# Arginine and proline metabolism - Nitratiruptor sp. SB155-2
KEGG pathway nis00330
Organism: Nitratiruptor sp. SB155-2 (Prokaryotes > Bacteria > Campylobacterota > Nitratiruptor)
Projected from a reference pathway through KEGG orthologs, so not all of it need apply to this organism.
Class: Metabolism > Amino acid metabolism

Proline biosynthesis, glutamate => proline (module M00015, complete in this genome)
Step 1: L-Glutamate => L-Glutamyl 5-phosphate. ATP + L-Glutamate <=> ADP + L-Glutamyl 5-phosphate (R00239, EC 2.7.2.11). Catalysed by glutamate 5-kinase: proB (NIS_1231).
Step 2: L-Glutamyl 5-phosphate => L-Glutamate 5-semialdehyde. L-Glutamate 5-semialdehyde + Orthophosphate + NADP+ <=> L-Glutamyl 5-phosphate + NADPH + H+ (R03313, EC 1.2.1.41). Catalysed by glutamate-5-semialdehyde dehydrogenase: proA (NIS_0861).
Step 3: L-Glutamate 5-semialdehyde <=> (S)-1-Pyrroline-5-carboxylate. L-Glutamate 5-semialdehyde <=> (S)-1-Pyrroline-5-carboxylate + H2O (R03314). Non-enzymatic.
Step 4: (S)-1-Pyrroline-5-carboxylate <=> L-Proline. L-Proline + NADP+ <=> (S)-1-Pyrroline-5-carboxylate + NADPH + H+ (R01251, EC 1.5.1.2). Catalysed by pyrroline-5-carboxylate reductase: proC (NIS_1350).

Polyamine biosynthesis, arginine => agmatine => putrescine => spermidine (module M00133, partly present)
Step 1: L-Arginine => Agmatine. L-Arginine <=> Agmatine + CO2 (R00566, EC 4.1.1.19). Catalysed by arginine decarboxylase: speA (NIS_0817).
Step 2: Agmatine => Putrescine. Reaction R01157. No gene is listed for this step.
Step 3: New starting compound: S-Adenosyl-L-methionine => S-Adenosylmethioninamine. S-Adenosyl-L-methionine + H+ <=> S-Adenosylmethioninamine + CO2 (R00178, EC 4.1.1.50). Catalysed by S-adenosylmethionine decarboxylase: NIS_1526.
Step 4: S-Adenosylmethioninamine + Putrescine => Spermidine. S-Adenosylmethioninamine + Putrescine <=> 5'-Methylthioadenosine + Spermidine (R01920, EC 2.5.1.16). Catalysed by spermidine synthase: speE (NIS_0100).

Further reactions
- (S)-1-Pyrroline-5-carboxylate <=> L-Proline. L-Proline + NAD+ <=> (S)-1-Pyrroline-5-carboxylate + NADH + H+ (R01248, EC 1.5.1.2). Catalysed by pyrroline-5-carboxylate reductase: proC.
- Agmatine => N-Carbamoylputrescine. Agmatine + H2O <=> N-Carbamoylputrescine + Ammonia (R01416, EC 3.5.3.12). Catalysed by agmatine deiminase: NIS_0351.
- N-Carbamoylputrescine => Putrescine. N-Carbamoylputrescine + H2O <=> Putrescine + CO2 + Ammonia (R01152, EC 3.5.1.53). Catalysed by N-carbamoylputrescine amidase: NIS_0347.
- Agmatine => N1-[(S)-3-amino-3-carboxypropyl]agmatine. N1-[(S)-3-amino-3-carboxypropyl]agmatine + NADP+ + H2O <=> Agmatine + L-Aspartate 4-semialdehyde + NADPH + H+ (R13291, EC 1.5.1.55). Catalysed by carboxyaminopropylagmatine dehydrogenase: NIS_1295.
- N1-[(S)-3-amino-3-carboxypropyl]agmatine => N1-(3-Aminopropyl)agmatine. N1-[(S)-3-amino-3-carboxypropyl]agmatine <=> N1-(3-Aminopropyl)agmatine + CO2 (R13284, EC 4.1.1.127). Catalysed by carboxyaminopropylagmatine decarboxylase: NIS_1297.
- L-1-Pyrroline-3-hydroxy-5-carboxylate => Hydroxyproline. Hydroxyproline + NAD+ <=> L-1-Pyrroline-3-hydroxy-5-carboxylate + NADH + H+ (R03291, EC 1.5.1.2). Catalysed by pyrroline-5-carboxylate reductase: proC.
- L-1-Pyrroline-3-hydroxy-5-carboxylate => Hydroxyproline. Hydroxyproline + NADP+ <=> L-1-Pyrroline-3-hydroxy-5-carboxylate + NADPH + H+ (R03293, EC 1.5.1.2). Catalysed by pyrroline-5-carboxylate reductase: proC.
- L-erythro-4-Hydroxyglutamate => (4R)-4-Hydroxy-2-oxoglutarate. L-erythro-4-Hydroxyglutamate + 2-Oxoglutarate <=> (4R)-4-Hydroxy-2-oxoglutarate + L-Glutamate (R05052, EC 2.6.1.1). Catalysed by aspartate aminotransferase: NIS_0815.

Compounds on the reference map, across all species
Peptide; S-Adenosyl-L-methionine; Pyruvate; L-Glutamate; Glyoxylate; L-Arginine; L-Ornithine; Urea; Putrescine; L-Proline; Agmatine; Sarcosine; p-Coumaroyl-CoA; Creatine; Spermidine; 4-Aminobutanoate; Feruloyl-CoA; 5-Aminopentanoate; N-Carbamoylputrescine; L-Aspartate 4-semialdehyde; Nitric oxide; 4-Aminobutyraldehyde; Guanidinoacetate; Spermine; D-Proline; Creatinine; Homocarnosine; 1,3-Diaminopropane; 4-Guanidinobutanoate; N-Carbamoylsarcosine; 5-Amino-2-oxopentanoic acid; S-Adenosylmethioninamine; Hydroxyproline; L-Glutamate 5-semialdehyde; N-Acetyl-L-glutamate 5-semialdehyde; Nopaline; Phosphocreatine; N-Methylhydantoin; 4-Guanidinobutanal; N-Acetylputrescine; 4-Acetamidobutanoate; 4-Guanidinobutanamide; Phosphoguanidinoacetate; L-Glutamyl 5-phosphate; N2-Succinyl-L-arginine; Norspermidine; N2-Succinyl-L-ornithine; 1-Pyrroline-2-carboxylate; 5-Guanidino-2-oxopentanoate; (S)-1-Pyrroline-5-carboxylate; Octopine; L-1-Pyrroline-3-hydroxy-5-carboxylate; trans-3-Hydroxy-L-proline; N-Succinyl-L-glutamate; N-Succinyl-L-glutamate 5-semialdehyde; N(omega)-Hydroxyarginine; N4-Acetylaminobutanal; L-4-Hydroxyglutamate semialdehyde; L-Arginine phosphate; (4R)-4-Hydroxy-2-oxoglutarate; L-erythro-4-Hydroxyglutamate; Feruloylputrescine; gamma-L-Glutamylputrescine; gamma-Glutamyl-gamma-aminobutyraldehyde; 4-(L-gamma-Glutamylamino)butanoate; Carboxyspermidine; Carboxynorspermidine; p-Coumaroylputrescine; cis-3-Hydroxy-L-proline; N1-(3-Aminopropyl)agmatine; N1-[(S)-3-amino-3-carboxypropyl]agmatine

Modules complete in this genome
- Proline biosynthesis, glutamate => proline (M00015)

Related pathways
- Citrate cycle (TCA cycle); Arginine biosynthesis; Alanine, aspartate and glutamate metabolism; Glycine, serine and threonine metabolism; Cysteine and methionine metabolism; beta-Alanine metabolism; D-Amino acid metabolism; Glutathione metabolism; Glyoxylate and dicarboxylate metabolism; Butanoate metabolism; Pantothenate and CoA biosynthesis
